# Nucleotide metabolism > pyrimidines > de novo biosynthesis > CTP synthetase

Organism: Sorghum bicolor
Source: MapMan bin assignment (PLAZA 5.0)

Genes assigned to this bin (5):
- LOC110433469 (CTP synthase-like)
- LOC8066360 (CTP synthase)
- LOC8081399 (CTP synthase)
- LOC8083780 (CTP synthase)
- LOC8084832 (CTP synthase)

Identifier: 6.2.1.6
Parent bin: Nucleotide metabolism > pyrimidines > de novo biosynthesis
